Alanine and Aspartate Metabolism in Mycobacterium goodii X7B
Subsystem of EMBL GEMs Mycobacterium goodii X7B, a genome-scale metabolic model of Mycobacterium goodii X7B. It holds 8 reactions and 13 genes.
The model file names no subsystems; reactions are grouped by the subsystem or pathway that their identifiers have in BiGG, VMH, KEGG or MetaCyc, so a group may be only a fragment of its pathway.

- L-Alanine ⇌ D-Alanine in the cytosol. Alanine racemase (EC 5.1.1.1), encoded by WP_049748071.1.
- D-Alanine + Flavin adenine dinucleotide oxidized + H2O → Flavin adenine dinucleotide reduced + Ammonium + Pyruvate in the cytosol. D-Amino acid dehydrogenase (EC 1.4.99.1), encoded by WP_049743545.1 or WP_083452711.1.
- 2-Oxoglutarate + L-Alanine ⇌ L-Glutamate + Pyruvate in the cytosol. L-alanine transaminase (EC 2.6.1.2), encoded by WP_049743540.1 or WP_049745409.1.
- 2-Oxoglutarate + L-Aspartate ⇌ L-Glutamate + Oxaloacetate in the cytosol. Aspartate transaminase (EC 2.6.1.1), encoded by WP_049743254.1 or WP_049745409.1 or WP_049748678.1.
- L-Asparagine + H2O → L-Aspartate + Ammonium in the cytosol. L-asparaginase (EC 3.5.1.38), encoded by WP_049746896.1.
- L-Aspartate + ATP + L-Glutamine + H2O → AMP + L-Asparagine + L-Glutamate + H+ + Diphosphate in the cytosol. Asparagine synthase (glutamine-hydrolysing) (EC 6.3.5.4), encoded by WP_049746028.1 or WP_049747343.1.
- L-Aspartate + H2O + O2 → Hydrogen peroxide + Ammonium + Oxaloacetate in the cytosol. L-aspartate oxidase (EC 1.4.3.2), encoded by WP_049746874.1.
- L-Aspartate → Fumarate + Ammonium in the cytosol. L-aspartase (EC 4.3.1.1), encoded by WP_049742961.1 or WP_049746203.1.